Organism: Chlamydomonas reinhardtii
Source: MapMan bin assignment (PLAZA 5.0)

Assembly protein (1):
- CHLRE_02g079250v5 (uncharacterized protein)

NDC80 outer complex (3):
CHLRE_01g008450v5, CHLRE_02g098300v5, CHLRE_16g658600v5

MapMan bin: Cell cycle organisation > mitosis and meiosis > chromosome segregation > kinetochore proteins
Identifier: 13.3.2.3
Parent bin: Cell cycle organisation > mitosis and meiosis > chromosome segregation
Child terms with annotated genes: Cell cycle organisation > mitosis and meiosis > chromosome segregation > kinetochore proteins > kinetochore assembly protein (CENP-C) (1); Cell cycle organisation > mitosis and meiosis > chromosome segregation > kinetochore proteins > NDC80 outer kinetochore complex (3)
